Organism: Longispora fulva. Proteins placed by automatic annotation (unreviewed entries).

Member. Genes: IW245_007962 (A0A8J7GJZ6)
  1,2-di-(9Z-octadecenoyl)-sn-glycero-3-cytidine-5'-diphosphate + 1D-myo-inositol 3-phosphate = 1,2-di-(9Z-octadecenoyl)-sn-glycero-3-phospho-(1D-myo-inositol-3-phosphate) + CMP + H(+) [RHEA:61216]
  a CDP-1,2-diacyl-sn-glycerol + 1D-myo-inositol 3-phosphate = a 1,2-diacyl-sn-glycero-3-phospho-(1D-myo-inositol-3-phosphate) + CMP + H(+) [RHEA:60504]

Pathway: phosphatidylinositol phosphate biosynthesis (phospholipid metabolism) in Longispora fulva.
